3,4-dihydroxybenzoate biosynthesis in Rhodoferax lacus

Class: Aromatic compound metabolism. Proteins placed by automatic annotation (unreviewed entries).

Sub-pathway: 3,4-dihydroxybenzoate from 3-dehydroquinate
Step 2 of 2: 3-dehydroshikimate dehydratase (EC 4.2.1.118). Genes: DIC66_08935 (A0A3E1RDJ7)
  3-dehydroshikimate = 3,4-dihydroxybenzoate + H2O [RHEA:24848]
